Heme O biosynthesis in endosymbiont of Galathealinum brachiosum

Class: Porphyrin-containing compound metabolism. Proteins placed by automatic annotation (unreviewed entries).

Sub-pathway: heme O from protoheme
Step 1 of 1: heme o synthase (EC 2.5.1.141). Genes: cyoE (DIZ80_06670, A0A370DI24)
  heme b + (2E,6E)-farnesyl diphosphate + H2O = Fe(II)-heme o + diphosphate [RHEA:28070]
